293424.15 (emmamglass/bacterialvaginosis_interactions): Nicotinate and nicotinamide metabolism
Organism: uncultured Gardnerella sp.
10 reactions and 9 genes.
The model file names no subsystems; reactions are grouped by the subsystem or pathway that their identifiers have in BiGG, VMH, KEGG or MetaCyc, so a group may be only a fragment of its pathway.
Identifiers like gva:HMPREF0424_1016 are KEGG genes, often of other species, which seem to stand in for this genome's matching genes.

1. Atp:Nicotinamide-Nucleotide Adenylyltransferase, Nucleus, EC 2.7.7.1, 2.7.7.18
   Nicotinamide ribonucleotide + ATP ⇌ NAD + PPi  (cytosol)
   Genes: gva:HMPREF0424_1016 or mul:MUL_3692

2. Nicotinamide-D-ribonucleotide amidohydrolase, EC 3.5.1.42
   H2O + Nicotinamide ribonucleotide ⇌ NH3 + Nicotinate ribonucleotide  (cytosol)
   Genes: gva:HMPREF0424_1022

3. Atp:Nicotinamide-Nucleotide Adenylyltransferase, Nucleus, EC 2.7.7.1, 2.7.7.18
   Nicotinate ribonucleotide + ATP → Deamido-NAD + PPi  (cytosol)
   Genes: gva:HMPREF0424_1016 or mul:MUL_3692

4. Nad(+) Synthase (Glutamine-Hydrolysing), EC 6.3.5.1
   H2O + ATP + L-Glutamine + Deamido-NAD → NAD + PPi + AMP + L-Glutamate + 2 H+  (cytosol)
   Genes: gva:HMPREF0424_0887

5. Nicotinate D-ribonucleotide phosphohydrolase, EC 3.1.3.5
   H2O + Nicotinate ribonucleotide → Nicotinate D-ribonucleoside + Phosphate  (cytosol)
   Genes: bih:BIP78_1623

6. Nicotinate Phosphoribosyltransferase, EC 2.4.2.11
   PPi + Nicotinate ribonucleotide ⇌ PRPP + Niacin  (cytosol)
   Genes: aaxa:NCTC10138_01451

7. Nicotinamidase, EC 3.5.1.19, 3.5.1.4
   Nicotinamide + H2O ⇌ Niacin + NH3  (cytosol)
   Genes: tep:TepRe1_1603 or tch:CHITON_0757

8. Nicotinamide ribonucleotide phosphohydrolase, EC 3.1.3.5
   H2O + Nicotinamide ribonucleotide ⇌ Phosphate + N-Ribosylnicotinamide  (cytosol)
   Genes: bih:BIP78_1623

9. N-ribosylnicotinamide ribohydrolase, EC 3.2.2.-, 3.2.2.1
   N-Ribosylnicotinamide + H2O → beta-D-Ribofuranose + H+ + Nicotinamide  (cytosol)
   Genes: gva:HMPREF0424_1044

10. ATP:NAD+ 2'-phosphotransferase, EC 2.7.1.23
   ATP + NAD ⇌ NADP + ADP + H+  (cytosol)

Genes: gva:HMPREF0424_1016, mul:MUL_3692, gva:HMPREF0424_1022, tep:TepRe1_1603, tch:CHITON_0757, gva:HMPREF0424_1044, bih:BIP78_1623, gva:HMPREF0424_0887, aaxa:NCTC10138_01451